# DNA replication - Paracoccus aerodenitrificans
KEGG pathway paez03030
Organism: Paracoccus aerodenitrificans (Prokaryotes > Bacteria > Alphaproteobacteria > Paracoccus)
Derived from the reference map by orthology, which does not show that the pathway is active here.
Class: Genetic Information Processing > Replication and repair

## Genes
* PAE61_09850: exonuclease domain-containing protein [K02342; EC 2.7.7.7]
* dnaQ (PAE61_16065): DNA polymerase III subunit epsilon [K02342; EC 2.7.7.7]
* dnaE (PAE61_03875): DNA polymerase III subunit alpha [K02337; EC 2.7.7.7]
* PAE61_07265: DNA polymerase III subunit gamma/tau [K02343; EC 2.7.7.7]
* PAE61_03045: DNA polymerase III subunit delta' [K02341; EC 2.7.7.7]
* PAE61_17185: DNA polymerase III subunit delta [K02340; EC 2.7.7.7]
* PAE61_01560: DNA polymerase III subunit chi [K02339; EC 2.7.7.7]
* dnaN (PAE61_01230): DNA polymerase III subunit beta [K02338; EC 2.7.7.7]
* PAE61_13490: replicative DNA helicase [K02314; EC 5.6.2.3]
* dnaG (PAE61_06900): DNA primase [K02316; EC 2.7.7.101]
* PAE61_09360: single-stranded DNA-binding protein [K03111]
* ssb (PAE61_09680): single-stranded DNA-binding protein [K03111]
* rnhA (PAE61_11150): ribonuclease HI [K03469; EC 3.1.26.4]
* PAE61_12190: ribonuclease HI [K03469; EC 3.1.26.4]
* PAE61_13085: ribonuclease HII [K03470; EC 3.1.26.4]
* polA (PAE61_09805): DNA polymerase I [K02335; EC 2.7.7.7]
* ligA (PAE61_08500): NAD-dependent DNA ligase LigA [K01972; EC 6.5.1.2]
